Pathway: Other glycan degradation - Auricularia subglabra
KEGG pathway adl00511
Organism: Auricularia subglabra (Eukaryotes > Fungi > Basidiomycetes > Agaricomycetes)
Projected from a reference pathway through KEGG orthologs, so not all of it need apply to this organism.
Class: Metabolism > Glycan biosynthesis and metabolism

[Genes]
- AURDEDRAFT_112216: N-acetylhexosaminidase [K12373; EC 3.2.1.52]
- AURDEDRAFT_136453: glycoside hydrolase [K12373; EC 3.2.1.52]
- AURDEDRAFT_86789: glycoside hydrolase [K12373; EC 3.2.1.52]
- AURDEDRAFT_99775: beta-hexosaminidase [K12373; EC 3.2.1.52]
- AURDEDRAFT_74783: hypothetical protein [K01191; EC 3.2.1.24]
- AURDEDRAFT_162481: glycoside hydrolase family 2 protein [K01192; EC 3.2.1.25]
- AURDEDRAFT_183488: glycoside hydrolase family 2 protein [K01192; EC 3.2.1.25]
- AURDEDRAFT_183586: glycoside hydrolase [K01192; EC 3.2.1.25]
- AURDEDRAFT_95340: glycoside hydrolase family 2 protein [K01192; EC 3.2.1.25]
- AURDEDRAFT_149791: hypothetical protein [K01227; EC 3.2.1.96]
- AURDEDRAFT_112136: glycoside hydrolase [K01206; EC 3.2.1.51]
- AURDEDRAFT_116129: glycoside hydrolase [K01206; EC 3.2.1.51]
- AURDEDRAFT_184218: glycoside hydrolase [K01206; EC 3.2.1.51]
- AURDEDRAFT_95262: glycoside hydrolase family 95 protein [K15923; EC 3.2.1.51]
